# Methane metabolism - Microbacterium schleiferi
KEGG pathway msf00680
Organism: Microbacterium schleiferi (Prokaryotes > Bacteria > Actinomycetota > Microbacterium)
The steps and any description are KEGG's general ones. This genome's genes are matched to them by orthology.
Class: Metabolism > Energy metabolism

Serine biosynthesis, glycerate-3P => serine (module M00020, complete in this genome):
Step 1: 3-Phospho-D-glycerate => 3-Phosphonooxypyruvate. 3-Phospho-D-glycerate + NAD+ <=> 3-Phosphonooxypyruvate + NADH + H+ (R01513, EC 1.1.1.95). Catalysed by D-3-phosphoglycerate dehydrogenase / 2-oxoglutarate reductase: IT882_09690.
Step 2: 3-Phosphonooxypyruvate => O-Phospho-L-serine. O-Phospho-L-serine + 2-Oxoglutarate <=> 3-Phosphonooxypyruvate + L-Glutamate (R04173, EC 2.6.1.52). Catalysed by phosphoserine aminotransferase: IT882_11790.
Step 3: O-Phospho-L-serine => L-Serine. O-Phospho-L-serine + H2O <=> L-Serine + Orthophosphate (R00582, EC 3.1.3.3). Catalysed by phosphoserine phosphatase: serB (IT882_07210).

F420 biosynthesis, archaea (module M00378, partly present):
Step 1: 5-Amino-6-(1-D-ribitylamino)uracil => 5-Amino-5-(4-hydroxybenzyl)-6-(D-ribitylimino)-5,6-dihydrouracil. 5-Amino-6-(1-D-ribitylamino)uracil + L-Tyrosine + S-Adenosyl-L-methionine <=> 5-Amino-5-(4-hydroxybenzyl)-6-(D-ribitylimino)-5,6-dihydrouracil + Iminoglycine + L-Methionine + 5'-Deoxyadenosine (R12161, EC 2.5.1.147). Catalysed by FO synthase: cofG (IT882_14560).
Step 2: 5-Amino-5-(4-hydroxybenzyl)-6-(D-ribitylimino)-5,6-dihydrouracil => 7,8-Didemethyl-8-hydroxy-5-deazariboflavin. 5-Amino-5-(4-hydroxybenzyl)-6-(D-ribitylimino)-5,6-dihydrouracil + S-Adenosyl-L-methionine <=> 7,8-Didemethyl-8-hydroxy-5-deazariboflavin + Ammonia + L-Methionine + 5'-Deoxyadenosine (R12162, EC 4.3.1.32). Catalysed by FO synthase: cofG.
Step 3: New starting compound: (2S)-2-Phospholactate => (2S)-Lactyl-2-diphospho-5'-guanosine. (2S)-2-Phospholactate + GTP <=> (2S)-Lactyl-2-diphospho-5'-guanosine + Diphosphate (R09397, EC 2.7.7.68). Catalysed by 2-phospho-L-lactate/phosphoenolpyruvate guanylyltransferase: cofC (IT882_14575).
Step 4: (2S)-Lactyl-2-diphospho-5'-guanosine + 7,8-Didemethyl-8-hydroxy-5-deazariboflavin => Coenzyme F420-0. 7,8-Didemethyl-8-hydroxy-5-deazariboflavin + (2S)-Lactyl-2-diphospho-5'-guanosine <=> Coenzyme F420-0 + GMP (R09398, EC 2.7.8.28). Catalysed by LPPG:FO 2-phospho-L-lactate transferase: cofD (IT882_16035).
Step 5: Coenzyme F420-0 => Coenzyme F420-1. Coenzyme F420-0 + GTP + L-Glutamate <=> Coenzyme F420-1 + GDP + Orthophosphate (R09399, EC 6.3.2.31). Catalysed by coenzyme F420-0:L-glutamate ligase / coenzyme F420-1:gamma-L-glutamate ligase: cofE (IT882_14380).
Step 6: Coenzyme F420-1 => Coenzyme F420. Coenzyme F420-1 + GTP + L-Glutamate <=> Coenzyme F420 + GDP + Orthophosphate (R09400, EC 6.3.2.34). Catalysed by coenzyme F420-0:L-glutamate ligase / coenzyme F420-1:gamma-L-glutamate ligase: cofE.

Formaldehyde assimilation, ribulose monophosphate pathway (module M00345, partly present):
Step 1: D-Ribulose 5-phosphate + Formaldehyde => D-arabino-Hex-3-ulose 6-phosphate. Reaction R05338. No gene is listed for this step.
Step 2: D-arabino-Hex-3-ulose 6-phosphate => D-Fructose 6-phosphate. Reaction R05339. No gene is listed for this step.
Step 3: D-Fructose 6-phosphate => D-Fructose 1,6-bisphosphate. ATP + D-Fructose 6-phosphate <=> ADP + D-Fructose 1,6-bisphosphate (R00756, EC 2.7.1.11). Catalysed by ATP-dependent phosphofructokinase / diphosphate-dependent phosphofructokinase: IT882_04770.
Step 4: D-Fructose 1,6-bisphosphate <=> D-Glyceraldehyde 3-phosphate. D-Fructose 1,6-bisphosphate <=> Glycerone phosphate + D-Glyceraldehyde 3-phosphate (R01068, EC 4.1.2.13). Catalysed by fructose-bisphosphate aldolase, class II: fbaA (IT882_10690).

Further reactions:
  Glycine => L-Serine. 5,10-Methylenetetrahydrofolate + Glycine + H2O <=> Tetrahydrofolate + L-Serine (R00945, EC 2.1.2.1). Catalysed by glycine hydroxymethyltransferase: IT882_03270.
  2-Phospho-D-glycerate <=> Phosphoenolpyruvate. 2-Phospho-D-glycerate <=> Phosphoenolpyruvate + H2O (R00658, EC 4.2.1.11). Catalysed by enolase 1/2/3: eno (IT882_10875).
  Phosphoenolpyruvate => Oxaloacetate. Orthophosphate + Oxaloacetate <=> H2O + Phosphoenolpyruvate + CO2 (R00345, EC 4.1.1.31). Catalysed by phosphoenolpyruvate carboxylase: IT882_10920.
  Acetate <=> Acetyl phosphate. ATP + Acetate <=> ADP + Acetyl phosphate (R00315, EC 2.7.2.1). Catalysed by acetate kinase: IT882_12380.
  Acetyl phosphate <=> Acetyl-CoA. Acetyl-CoA + Orthophosphate <=> CoA + Acetyl phosphate (R00230, EC 2.3.1.8). Catalysed by phosphate acetyltransferase: pta (IT882_12385).
  Acetate <=> Acetyl-CoA. ATP + Acetate + CoA <=> AMP + Diphosphate + Acetyl-CoA (R00235, EC 6.2.1.1). Catalysed by acetyl-CoA synthetase: acs (IT882_12275).
  3-Sulfopyruvate => Sulfoacetaldehyde. 3-Sulfopyruvate <=> Sulfoacetaldehyde + CO2 (R05774, EC 4.1.1.79). Catalysed by sulfopyruvate decarboxylase subunit alpha: IT882_00525; sulfopyruvate decarboxylase subunit beta: IT882_00520.
  D-Fructose 1,6-bisphosphate => D-Fructose 6-phosphate. D-Fructose 1,6-bisphosphate + H2O <=> D-Fructose 6-phosphate + Orthophosphate (R00762, EC 3.1.3.11). Catalysed by fructose-1,6-bisphosphatase II: glpX (IT882_10680).
  L-Serine => 5,10-Methylenetetrahydromethanopterin. L-Serine + 5,6,7,8-Tetrahydromethanopterin <=> 5,10-Methylenetetrahydromethanopterin + Glycine + H2O (R09099, EC 2.1.2.1). Catalysed by glycine hydroxymethyltransferase: IT882_03270.
  2-Phospho-D-glycerate <=> 3-Phospho-D-glycerate (R01518, EC 5.4.2.11). Catalysed by 2,3-bisphosphoglycerate-dependent phosphoglycerate mutase: IT882_12015.
  Phosphoenolpyruvate => Enolpyruvoyl-2-diphospho-5'-guanosine. Phosphoenolpyruvate + GTP <=> Enolpyruvoyl-2-diphospho-5'-guanosine + Diphosphate (R12646, EC 2.7.7.105). Catalysed by 2-phospho-L-lactate/phosphoenolpyruvate guanylyltransferase: cofC.
  Enolpyruvoyl-2-diphospho-5'-guanosine + 7,8-Didemethyl-8-hydroxy-5-deazariboflavin => Dehydro coenzyme F420-0. Enolpyruvoyl-2-diphospho-5'-guanosine + 7,8-Didemethyl-8-hydroxy-5-deazariboflavin <=> GMP + Dehydro coenzyme F420-0 (R12648, EC 2.7.8.28). Catalysed by LPPG:FO 2-phospho-L-lactate transferase: cofD.
  Pyruvate => Phosphoenolpyruvate. ATP + Pyruvate + H2O <=> AMP + Phosphoenolpyruvate + Orthophosphate (R00199, EC 2.7.9.2). Catalysed by pyruvate, water dikinase: ppsA (IT882_14020).
  Coenzyme F420 => Reduced coenzyme F420. Coenzyme F420 + Hydrogen <=> Reduced coenzyme F420 (R03025, EC 1.12.98.1). Catalysed by coenzyme F420 hydrogenase subunit beta: IT882_02440.

Modules complete in this genome:
  Serine biosynthesis, glycerate-3P => serine (M00020)
